A KEGG organism pathway
Organism: Kaistella daneshvariae (Prokaryotes > Bacteria > Bacteroidota > Kaistella)
The steps and any description are KEGG's general ones. This genome's genes are matched to them by orthology.
Only part of this genome's gene assignments is listed here.

Genes:
secA (EIB71_04275): preprotein translocase subunit SecA [K03070; EC 7.4.2.8]
secE (EIB71_02920): preprotein translocase subunit SecE [K03073]
secG (EIB71_09290): preprotein translocase subunit SecG [K03075]
secY (EIB71_06355): preprotein translocase subunit SecY [K03076]
EIB71_00440: signal recognition particle protein [K03106; EC 3.6.5.4]
ftsY (EIB71_06840): fused signal recognition particle receptor [K03110]
tatA (EIB71_05800): sec-independent protein translocase protein TatA [K03116]
tatC (EIB71_10870): sec-independent protein translocase protein TatC [K03118]
yajC (EIB71_05755): preprotein translocase subunit YajC [K03210]
yidC (EIB71_05905): YidC/Oxa1 family membrane protein insertase [K03217]
secD (EIB71_00820): SecD/SecF fusion protein [K12257]
EIB71_04435: TolC family protein [K12340]
EIB71_10305: TolC family protein [K12340]
EIB71_10390: TolC family protein [K12340]

The pathway described above: Bacterial secretion system - Kaistella daneshvariae
KEGG pathway kda03070
Class: Environmental Information Processing > Membrane transport

Gram-negative bacteria secrete a wide range of proteins whose functions include biogenesis of organelles, such as pilli and flagella, nutrient acquisition, virulence, and efflux of drugs and other toxins. Six distinct secretion systems have been shown to mediate protein export through the inner and outer membranes of Gram-negative bacteria. These pathways are highly conserved throughout the Gram-negative bacterial species. In Gram-positive bacteria, secreted proteins are commonly translocated across the single membrane by the Sec pathway or the two-arginine (Tat) pathway.
